A KEGG organism pathway
Organism: Alligator sinensis (Chinese alligator) (Eukaryotes > Animals > Reptiles > Crocodylia)
Genes are placed on KEGG's reference pathway by orthology. The organism may not use every step.

Genes:
- DHFR (102384225): dihydrofolate reductase isoform X2 [K00287; EC 1.5.1.3]
- MTHFD1 (102377792): C-1-tetrahydrofolate synthase, cytoplasmic isoform X1 [K00288; EC 1.5.1.5, 3.5.4.9, 6.3.4.3]
- 102378363: betaine--homocysteine S-methyltransferase 1 isoform X1 [K00544; EC 2.1.1.5]
- MTR (102376750): methionine synthase isoform X1 [K00548; EC 2.1.1.13]
- TYMS (102379364): thymidylate synthase [K00560; EC 2.1.1.45]
- SHMT2 (102370589): serine hydroxymethyltransferase, mitochondrial [K00600; EC 2.1.2.1]
- SHMT1 (102387012): serine hydroxymethyltransferase, cytosolic isoform X2 [K00600; EC 2.1.2.1]
- FPGS (102387613): folylpolyglutamate synthase, mitochondrial isoform X1 [K01930; EC 6.3.2.17]
- MTHFS (102372183): 5-formyltetrahydrofolate cyclo-ligase isoform X1 [K01934; EC 6.3.3.2]
- 102371939: solute carrier organic anion transporter family member 1B3 [K05043]
- 102378532: multidrug resistance-associated protein 1 isoform X1 [K05665; EC 7.6.2.3]
- ABCC2 (102374535): canalicular multispecific organic anion transporter 1 [K05666]
- ABCC5 (102377781): multidrug resistance-associated protein 5 isoform X2 [K05668]
- ABCC4 (102378446): multidrug resistance-associated protein 4 isoform X1 [K05673]
- 102380720: ATP-binding cassette sub-family G member 2 isoform X1 [K05681]
- 102381287: ATP-binding cassette sub-family G member 2-like isoform X1 [K05681]
- 102382021: ATP-binding cassette sub-family G member 2-like [K05681]
- 102374116: solute carrier family 22 member 6-A-like isoform X1 [K08203]
- 102378660: solute carrier family 22 member 6-A-like isoform X1 [K08203]
- 102379157: LOW QUALITY PROTEIN: uncharacterized protein LOC102379157 [K08203]
- 102379393: solute carrier family 22 member 6-A-like [K08203]
- 102373359: folate receptor alpha-like [K13649]
- 102374202: folate receptor alpha-like isoform X1 [K13649]
- 102386152: folate receptor alpha isoform X5 [K13649]
- 106723144: folate receptor alpha-like [K13649]
- SLCO2B1 (102383325): solute carrier organic anion transporter family member 2B1 isoform X1 [K14352]
- 102387587: putative N-acetylated-alpha-linked acidic dipeptidase isoform X5 [K14592; EC 3.4.17.21]
- SLC19A1 (102379108): LOW QUALITY PROTEIN: folate transporter 1 [K14609]
- SLC46A1 (102369417): proton-coupled folate transporter [K14613]
- MTHFR (102373612): methylenetetrahydrofolate reductase [K25004; EC 1.5.1.53]

Name of this pathway: Folate transport and metabolism - Alligator sinensis (Chinese alligator)
KEGG pathway asn04981
Class: Organismal Systems > Digestive system
